Organism: Fusarium floridanum. Proteins placed by automatic annotation (unreviewed entries).

Sub-pathway: FMN from riboflavin (ATP route)
Step 1 of 1: riboflavin kinase (EC 2.7.1.26). Genes: CEP51_015180 (A0A428PF00), CEP51_005063 (A0A428RYH0)
  riboflavin + ATP = FMN + ADP + H(+) [RHEA:14357]

Pathway: FMN biosynthesis (cofactor biosynthesis) in Fusarium floridanum.
